# Amino acid metabolism > biosynthesis > aspartate family > aspartate-derived amino acids > aspartate kinase

Organism: Arabidopsis thaliana
Source: MapMan bin assignment (Mercator4 X4, Ensembl Plants 39)

Genes assigned to this bin (2):
- AK-LYS1 (aspartate kinase 1)
- CARAB-AK-LYS (Aspartate kinase family protein)

Identifier: 4.1.2.2.1
Parent bin: Amino acid metabolism > biosynthesis > aspartate family > aspartate-derived amino acids
